Fructose and mannose metabolism in Canis familiaris
Subsystem of Path2Models BMID000000141291, a genome-scale metabolic model of Canis familiaris. It holds 22 reactions and 35 genes.
The model assigns no subsystems; reactions are grouped by the KEGG pathway of their KEGG reaction, so a group may be only a fragment of its pathway. Arrows are two-way because the pipeline did not curate directions.

reaction | equation | compartment | EC | gene rule | PMID
D-fructose-1,6-bisphosphate D-glyceraldehyde-3-phosphate-lyase (glycerone-phosphate-forming) | D-fructofuranose 1,6-bisphosphate(4-) <-> D-glyceraldehyde 3-phosphate + glycerone phosphate | intracellular | 4.1.2.13 | ALDOB or ALDOA or ALDOC | -
D-glyceraldehyde-3-phosphate aldose-ketose-isomerase | glycerone phosphate <-> D-glyceraldehyde 3-phosphate | intracellular | 5.3.1.1 | TPI1 | -
D-Fructose 1-phosphate D-glyceraldehyde-3-phosphate-lyase | D-glyceraldehyde + glycerone phosphate <-> D-fructofuranose 1-phosphate(2-) | intracellular | 4.1.2.13 | ALDOB or ALDOA or ALDOC | -
ATP:D-fructose 1-phosphotransferase | H(+) + ADP + D-fructofuranose 1-phosphate(2-) <-> beta-D-fructofuranose + ATP | intracellular | 2.7.1.3 | KHK | -
D-Glucitol:NAD+ 2-oxidoreductase | H(+) + NADH(2-) + beta-D-fructofuranose <-> D-glucitol + NAD(+) | intracellular | 1.1.1.12, 1.1.1.14, 1.1.1.15, 1.1.1.9 | SORD | -
D-Glucitol:NADP+ 1-oxidoreductase | H(+) + NADPH + alpha-D-glucose <-> D-glucitol + NADP(+) | intracellular | 1.1.1.21 | AKR1B1 | -
GDP-L-fucose:NADP+ 4-oxidoreductase (3,5-epimerizing) | H(+) + GDP-4-dehydro-6-deoxy-alpha-D-mannose(2-) + NADPH <-> GDP-beta-L-fucose(2-) + NADP(+) | intracellular | 1.1.1.271 | GFUS | -
GTP:beta-L-fucose-1-phosphate guanylyltransferase | H(+) + beta-L-fucose 1-phosphate(2-) + GTP <-> diphosphate(3-) + GDP-beta-L-fucose(2-) | intracellular | 2.7.7.30 | FPGT | -
GTP:alpha-D-mannose-1-phosphate guanylyltransferase | H(+) + GTP + alpha-D-mannose 1-phosphate(2-) <-> diphosphate(3-) + GDP-alpha-D-mannose | intracellular | 2.7.7.13 | GMPPB or GMPPA | -
GDP-mannose 4,6-hydro-lyase (GDP-4-dehydro-6-deoxy-D-mannose-forming) | H2O + GDP-4-dehydro-6-deoxy-alpha-D-mannose(2-) <-> GDP-alpha-D-mannose | intracellular | 4.2.1.47 | GMDS | -
GDP:D-mannose-1-phosphate guanylyltransferase | H(+) + GDP-alpha-D-mannose + phosphate <-> H(+) + GDP(2-) + alpha-D-mannose 1-phosphate(2-) | intracellular | 2.7.7.22 | GMPPB or GMPPA | -
D-mannose 6-phosphate 1,6-phosphomutase | alpha-D-mannose 1-phosphate(2-) <-> D-mannopyranose 6-phosphate(2-) | intracellular | 5.4.2.8 | PMM1 or PMM2 | -
ATP:D-mannose 6-phosphotransferase | H(+) + D-mannopyranose 6-phosphate(2-) + ADP <-> D-mannopyranose + ATP | intracellular | 2.7.1.1, 2.7.1.7 | HK2 or HK1 or HKDC1 or HK3 | -
Protein-N(pai)-phosphohistidine:sugar N(pai)-phosphotransferase | 2 H(+) + D-mannopyranose 6-phosphate(2-) + Protein histidine <-> D-mannopyranose + Protein N(pi)-phospho-L-histidine | intracellular | 2.7.1.69 | HK2 or HK1 or HKDC1 or HK3 | -
Protein-N(pai)-phosphohistidine:sugar N(pai)-phosphotransferase | 2 H(+) + Protein histidine + D-fructofuranose 1-phosphate(2-) <-> beta-D-fructofuranose + Protein N(pi)-phospho-L-histidine | intracellular | 2.7.1.69 | KHK | -
D-Fructose 2-phosphate phosphatase | H2O + beta-D-fructofuranose 2-phosphate(2-) <-> beta-D-fructofuranose + phosphate | intracellular | 3.1.3.- | MTMR7 or MTMR6 or PHPT1 or MTMR1 or MTMR2 | -
ATP:D-fructose 6-phosphotransferase | H(+) + ADP + beta-D-fructofuranose 6-phosphate(2-) <-> beta-D-fructofuranose + ATP | intracellular | 2.7.1.1, 2.7.1.4 | HK2 or HK1 or HKDC1 or HK3 | -
D-mannose-6-phosphate aldose-ketose-isomerase | beta-D-fructofuranose 6-phosphate(2-) <-> D-mannopyranose 6-phosphate(2-) | intracellular | 5.3.1.8 | MPI | -
ATP:D-fructose-6-phosphate 1-phosphotransferase | H(+) + D-fructofuranose 1,6-bisphosphate(4-) + ADP <-> ATP + beta-D-fructofuranose 6-phosphate(2-) | intracellular | 2.7.1.11 | PFKM or PFKP or PFKL or FBP1 or FBP2 | -
D-Fructose-1,6-bisphosphate 1-phosphohydrolase | H2O + D-fructofuranose 1,6-bisphosphate(4-) <-> beta-D-fructofuranose 6-phosphate(2-) + phosphate | intracellular | 3.1.3.11 | FBP1 or FBP2 or PFKM or PFKP or PFKL | -
beta-D-fructose-2,6-bisphosphate 2-phosphohydrolase | H2O + beta-D-fructofuranose 2,6-bisphosphate(4-) <-> beta-D-fructofuranose 6-phosphate(2-) + phosphate | intracellular | 3.1.3.25, 3.1.3.46 | PFKFB2 or PFKFB4 or TIGAR or PFKFB3 or PFKFB1 | -
ATP:6-deoxy-L-galactose 1-phosphotransferase | H(+) + beta-L-fucose 1-phosphate(2-) + ADP <-> ATP + L-fucose | intracellular | 2.7.1.52 | FCSK | -

Genes: ALDOB, ALDOA, ALDOC, TPI1, PFKM, PFKP, PFKL, FBP1, FBP2, AKR1B1, SORD, KHK, MTMR7, MTMR6, PHPT1, MTMR1, MTMR2, HK2, HK1, HKDC1, HK3, PFKFB2, PFKFB4, TIGAR, PFKFB3, PFKFB1, MPI, PMM1, PMM2, FPGT, GFUS, GMDS, GMPPB, GMPPA, FCSK